Root angle formation: elongation and curvature response

Organism: Zoysia japonica
Source: Plant Reactome R-ZJA-9916190; GO: gravitropism (GO:0009630)

Inferred computationally, by protein orthology, from the curated rice pathway; names of forms and residue numbers follow that pathway's proteins.

Part of: Root gravitropism
Contains the pathways:
- Reactive oxygen species (ROS) homeostasis

Members (sub-pathways included) (12): Zjn_sc00002.1.g10000.1.sm.mkhc, Zjn_sc00003.1.g00540.1.sm.mkhc, Zjn_sc00005.1.g00750.1.sm.mkhc, Zjn_sc00011.1.g02590.1.sm.mkhc, Zjn_sc00012.1.g03380.1.sm.mkhc, Zjn_sc00015.1.g08080.1.sm.mkhc, Zjn_sc00029.1.g05090.1.sm.mkhc, Zjn_sc00049.1.g00260.1.sm.mk, Zjn_sc00075.1.g01060.1.sm.mk, Zjn_sc00075.1.g01070.1.sm.mkhc, Zjn_sc00078.1.g03310.1.sm.mkhc, Zjn_sc00106.1.g01960.1.am.mk
Oryza sativa Japonica Group genes: CPK13, CPK5, RBOHE, RBOHF